DTTP biosynthesis in Erwinia billingiae Eb661

Class: Pyrimidine metabolism. Proteins placed by automatic annotation (unreviewed entries).

Member: thymidylate synthase (EC 2.1.1.45). Genes: thyA (EbC_35830, D8MWA7)
  dUMP + (6R)-5,10-methylene-5,6,7,8-tetrahydrofolate = 7,8-dihydrofolate + dTMP [RHEA:12104]
